Organism: Ananas comosus
Source: MapMan bin assignment (PLAZA 5.0)

Genes assigned to this bin (4):
- Aco002403
- Aco006325
- Aco009158
- LOC109703670 (superoxide dismutase [Cu-Zn], chloroplastic-like)

MapMan bin: Redox homeostasis > enzymatic reactive oxygen scavenging > superoxide dismutase activities > copper/zinc superoxide dismutase (CSD)
Identifier: 10.2.1.3
Parent bin: Redox homeostasis > enzymatic reactive oxygen scavenging > superoxide dismutase activities
